Pathway: Base excision repair - Thalassococcus sp. S3
KEGG pathway thaa03410
Organism: Thalassococcus sp. S3 (Prokaryotes > Bacteria > Alphaproteobacteria > Thalassococcus)
Projected from a reference pathway through KEGG orthologs, so not all of it need apply to this organism.
Class: Genetic Information Processing > Replication and repair

Genes
nth (CFI11_18095): endonuclease III [K10773; EC 3.2.2.-, 4.2.99.18]
mutY (CFI11_21745): A/G-specific adenine glycosylase [K03575; EC 3.2.2.31]
CFI11_00995: DNA-formamidopyrimidine glycosylase [K10563; EC 3.2.2.23, 4.2.99.18]
CFI11_10515: 3-methyladenine DNA glycosylase [K01247; EC 3.2.2.21]
CFI11_04195: DNA-3-methyladenine glycosylase I [K01246; EC 3.2.2.20]
CFI11_20385: uracil-DNA glycosylase [K21929; EC 3.2.2.27]
xth (CFI11_10100): exodeoxyribonuclease III [K01142; EC 3.1.11.2]
CFI11_21605: exodeoxyribonuclease III [K01142; EC 3.1.11.2]
CFI11_01205: DNA polymerase I [K02335; EC 2.7.7.7]
recJ (CFI11_08205): single-stranded-DNA-specific exonuclease RecJ [K07462; EC 3.1.-.-]
CFI11_10780: DNA ligase (NAD(+)) LigA [K01972; EC 6.5.1.2]
